Protein modification > protein folding > nascent polypeptide chaperone (TF)
Selaginella moellendorffii, MapMan bin assignment (PLAZA 5.0)

Identifier: 18.13.3
Parent bin: Protein modification > protein folding

Genes assigned to this bin (1):
- SMO361G0007
